N-acetylmuramate degradation in Cohnella nanjingensis

Class: Amino-sugar metabolism. Proteins placed by automatic annotation (unreviewed entries).

Member: N-acetylmuramic acid 6-phosphate etherase (EC 4.2.1.126). Genes: murQ (H7C19_00105, A0A7X0RKF2), murQ (H7C19_15755, A0A7X0RR22)
  N-acetyl-D-muramate 6-phosphate + H2O = N-acetyl-D-glucosamine 6-phosphate + (R)-lactate [RHEA:26410]
